One subsystem of Gut microbiome atlas model msp_0855, a genome-scale metabolic model of unclassified Oscillospiraceae (metagenomic species pangenome msp_0855): 18 reactions.
The model file names no subsystems; reactions are grouped by the subsystem or pathway that their identifiers have in BiGG, VMH, KEGG or MetaCyc, so a group may be only a fragment of its pathway.

1. L-Arginine iminohydrolase, EC 3.5.3.6
   H2O + L-Arginine → NH3 + Citrulline  (cytosol)

2. L-Arginine carboxy-lyase, EC 4.1.1.19
   L-Arginine + H+ → CO2 + Agmatine  (cytosol)

3. Agmatine amidinohydrolase, EC 3.5.3.11
   H2O + Agmatine → Urea + Putrescine  (cytosol)

4. Acetyl-CoA:alkane-alpha,omega-diamine N-acetyltransferase, EC 2.3.1.57
   Acetyl-CoA + Putrescine → CoA + H+ + N-Acetylputrescine  (cytosol)

5. putrescine:2-oxoglutarate aminotransferase, EC 2.6.1.29, 2.6.1.82
   2-Oxoglutarate + Putrescine ⇌ L-Glutamate + 4-Aminobutanal  (cytosol)

6. ATP:L-glutamate 5-phosphotransferase, EC 2.7.2.11
   ATP + L-Glutamate + H+ ⇌ ADP + L-Glutamyl 5-phosphate  (cytosol)

7. L-Glutamate-5-semialdehyde:NADP+ 5-oxidoreductase (phosphorylationg), EC 1.2.1.41
   NADP + Phosphate + L-Glutamate5-semialdehyde ⇌ NADPH + L-Glutamyl 5-phosphate  (cytosol)

8. Acetyl-CoA:L-glutamate N-acetyltransferase, EC 2.3.1.1
   Acetyl-CoA + L-Glutamate → CoA + H+ + N-Acetyl-L-glutamate  (cytosol)

9. N2-Acetyl-L-ornithine:L-glutamate N-acetyltransferase, EC 2.3.1.35
   L-Glutamate + N-Acetylornithine ⇌ Ornithine + N-Acetyl-L-glutamate  (cytosol)

10. L-Ornithine carboxy-lyase, EC 4.1.1.17
   Ornithine + H+ → CO2 + Putrescine  (cytosol)

11. Carbamoyl-phosphate:L-ornithine carbamoyltransferase, EC 2.1.3.3
   Ornithine + Carbamoylphosphate → Phosphate + 2 H+ + Citrulline  (cytosol)

12. ATP:N-acetyl-L-glutamate 5-phosphotransferase, EC 2.7.2.8
   ATP + H+ + N-Acetyl-L-glutamate ⇌ ADP + n-acetylglutamyl-phosphate  (cytosol)

13. N-Acetyl-L-glutamate-5-semialdehyde:NADP+ 5-oxidoreductase, EC 1.2.1.38
   NADP + Phosphate + 2-Acetamido-5-oxopentanoate ⇌ NADPH + n-acetylglutamyl-phosphate  (cytosol)

14. N2-Acetyl-L-ornithine:2-oxoglutarate aminotransferase, EC 2.6.1.11
   2-Oxoglutarate + N-Acetylornithine ⇌ L-Glutamate + 2-Acetamido-5-oxopentanoate  (cytosol)

15. 4-aminobutanal:NAD+ 1-oxidoreductase, EC 1.2.1.19, 1.2.1.3
   H2O + NAD + 4-Aminobutanal → NADH + 2 H+ + GABA  (cytosol)

16. Creatinine amidohydrolase, EC 3.5.2.10
   H2O + Creatinine → Creatine  (cytosol)

17. 4-Guanidinobutanamide amidohydrolase, EC 3.5.1.4
   H2O + 4-Guanidinobutanamide → NH3 + 4-Guanidinobutanoate  (cytosol)

18. carbamoyl-phosphate:N2-acetyl-L-ornithine carbamoyltransferase, EC 2.1.3.9
   Carbamoylphosphate + N-Acetylornithine → Phosphate + 2 H+ + N-Acetyl-L-citrulline  (cytosol)

Subsystem: Arginine and proline metabolism